# WNK1
Organism: Homo sapiens

Predicted complexes listed under this subunit:
- CRTC3, WNK1 [hu.MAP3]
- SPATA1, SCYL2, WNK1, WNK2 [hu.MAP2]